A KEGG organism pathway
Organism: Euwallacea similis (Eukaryotes > Animals > Insects > Coleoptera)
Projected from a reference pathway through KEGG orthologs, so not all of it need apply to this organism.

## Genes
* 136410876: beta-hexosaminidase subunit beta-like isoform X1 [K12373; EC 3.2.1.52]
* 136410928: beta-hexosaminidase subunit alpha-like [K12373; EC 3.2.1.52]
* 136415167: chitooligosaccharidolytic beta-N-acetylglucosaminidase-like [K12373; EC 3.2.1.52]
* Hexo1 (136420123): (RefSeq) chitooligosaccharidolytic beta-N-acetylglucosaminidase [K12373; EC 3.2.1.52]
* 136409036: hexosaminidase D-like [K14459; EC 3.2.1.52]
* 136414021: hexosaminidase D-like [K14459; EC 3.2.1.52]
* Nag3 (136415155): probable beta-hexosaminidase fdl [K20730; EC 3.2.1.52]
* fdl (136417647): (RefSeq) probable beta-hexosaminidase fdl isoform X1 [K20730; EC 3.2.1.52]
* alpha-Man-IIb (136417091): (RefSeq) alpha-mannosidase 2 [K01191; EC 3.2.1.24]
* 136414750: lysosomal alpha-mannosidase-like [K12311; EC 3.2.1.24]
* 136414907: lysosomal alpha-mannosidase-like [K12311; EC 3.2.1.24]
* 136415672: lysosomal alpha-mannosidase-like [K12311; EC 3.2.1.24]
* 136418161: lysosomal alpha-mannosidase-like [K12311; EC 3.2.1.24]
* 136414686: beta-mannosidase-like [K01192; EC 3.2.1.25]
* 136414687: beta-mannosidase-like [K01192; EC 3.2.1.25]
* ENGase (136413329): (RefSeq) uncharacterized protein ENGase [K01227; EC 3.2.1.96]
* 136412180: alpha-L-fucosidase-like [K01206; EC 3.2.1.51]
* Fuca (136414624): (RefSeq) alpha-L-fucosidase [K01206; EC 3.2.1.51]
* 136416173: N(4)-(Beta-N-acetylglucosaminyl)-L-asparaginase- like [K01444; EC 3.5.1.26]
* 136410740: lysosomal acid glucosylceramidase-like [K01201; EC 3.2.1.45]
* 136410832: lysosomal acid glucosylceramidase-like [K01201; EC 3.2.1.45]
* 136408280: non-lysosomal glucosylceramidase [K17108; EC 3.2.1.45]

This pathway is Other glycan degradation - Euwallacea similis.
KEGG pathway esim00511
Class: Metabolism > Glycan biosynthesis and metabolism
